Lipopolysaccharide biosynthesis in Ferrimonas lipolytica

Class: Bacterial outer membrane biogenesis. Proteins placed by automatic annotation (unreviewed entries).

Member: 3-deoxy-8-phosphooctulonate synthase (EC 2.5.1.55). Genes: kdsA (HER31_09405, A0A6H1UDC8)
  D-arabinose 5-phosphate + phosphoenolpyruvate + H2O = 3-deoxy-alpha-D-manno-2-octulosonate-8-phosphate + phosphate [RHEA:14053]
Member: Kdo2-lipid IVA acyltransferase (EC 2.3.1.241). Genes: lpxL (HER31_13040, A0A6H1UF82)
  an alpha-Kdo-(2->4)-alpha-Kdo-(2->6)-lipid IVA + a fatty acyl-[ACP] = an alpha-Kdo-(2->4)-alpha-Kdo-(2->6)-(acyl)-lipid IVA + holo-[ACP] [RHEA:69396]
